L-isoleucine biosynthesis in Porphyromonas somerae

Class: Amino-acid biosynthesis. Proteins placed by automatic annotation (unreviewed entries).

Sub-pathway: L-isoleucine from 2-oxobutanoate
Step 4 of 4: branched-chain-amino-acid transaminase (EC 2.6.1.42). Genes: HMPREF3185_01327 (A0A134B6B7)
  L-valine + 2-oxoglutarate = 3-methyl-2-oxobutanoate + L-glutamate [RHEA:24813]
  L-leucine + 2-oxoglutarate = 4-methyl-2-oxopentanoate + L-glutamate [RHEA:18321]
  L-isoleucine + 2-oxoglutarate = (S)-3-methyl-2-oxopentanoate + L-glutamate [RHEA:24801]
